A KEGG organism pathway
Organism: Bacillus spizizenii T30 (Prokaryotes > Bacteria > Bacilli > Bacillus)
Derived from the reference map by orthology, which does not show that the pathway is active here.

Genes:
* BIS30_05000: 16S ribosomal RNA [K01977]
* BIS30_10395: 16S ribosomal RNA [K01977]
* BIS30_10505: 16S ribosomal RNA [K01977]
* BIS30_10840: 16S ribosomal RNA [K01977]
* BIS30_11250: 16S ribosomal RNA [K01977]
* BIS30_11295: 16S ribosomal RNA [K01977]
* BIS30_13555: 16S ribosomal RNA [K01977]
* BIS30_14965: 16S ribosomal RNA [K01977]
* BIS30_04995: 23S ribosomal RNA [K01980]
* BIS30_10410: 23S ribosomal RNA [K01980]
* BIS30_10520: 23S ribosomal RNA [K01980]
* BIS30_10845: 23S ribosomal RNA [K01980]
* BIS30_11255: 23S ribosomal RNA [K01980]
* BIS30_11300: 23S ribosomal RNA [K01980]
* BIS30_13560: 23S ribosomal RNA [K01980]
* BIS30_14970: 23S ribosomal RNA [K01980]
* BIS30_04990: 5S ribosomal RNA [K01985]
* BIS30_10415: 5S ribosomal RNA [K01985]
* BIS30_10525: 5S ribosomal RNA [K01985]
* BIS30_10850: 5S ribosomal RNA [K01985]
* BIS30_11260: 5S ribosomal RNA [K01985]
* BIS30_11305: 5S ribosomal RNA [K01985]
* BIS30_13565: 5S ribosomal RNA [K01985]
* BIS30_14975: 5S ribosomal RNA [K01985]
* BIS30_01100: 30S ribosomal protein S1 [K02945]
* BIS30_11060: 30S ribosomal protein S3 [K02982]
* BIS30_04210: 30S ribosomal protein S4 [K02986]
* BIS30_11115: 30S ribosomal protein S5 [K02988]
* BIS30_10275: 30S ribosomal protein S6 [K02990]
* BIS30_11005: 30S ribosomal protein S7 [K02992]
* BIS30_11100: 30S ribosomal protein S8 [K02994]
* BIS30_11205: 30S ribosomal protein S9 [K02996]
* BIS30_11025: 30S ribosomal protein S10 [K02946]
* BIS30_11165: 30S ribosomal protein S11 [K02948]
* BIS30_11000: 30S ribosomal protein S12 [K02950]
* BIS30_11160: 30S ribosomal protein S13 [K02952]
* rpsN (BIS30_11095): 30S ribosomal protein S14 [K02954]
* BIS30_15125: 30S ribosomal protein S14 [K02954]
* BIS30_19200: 30S ribosomal protein S15 [K02956]
* rpsP (BIS30_18850): 30S ribosomal protein S16 [K02959]
* BIS30_11075: 30S ribosomal protein S17 [K02961]
* BIS30_10265: 30S ribosomal protein S18 [K02963]
* BIS30_11050: 30S ribosomal protein S19 [K02965]
* BIS30_02515: 30S ribosomal protein S20 [K02968]
* BIS30_02445: 30S ribosomal protein S21 [K02970]
* BIS30_10965: 50S ribosomal protein L1 [K02863]
* rplB (BIS30_11045): 50S ribosomal protein L2 [K02886]
* BIS30_11030: 50S ribosomal protein L3 [K02906]
* BIS30_11035: 50S ribosomal protein L4 [K02926]
* BIS30_11090: 50S ribosomal protein L5 [K02931]
* BIS30_11105: 50S ribosomal protein L6 [K02933]
* BIS30_10995: 50S ribosomal protein L7 [K07590]
* BIS30_10120: 50S ribosomal protein L9 [K02939]
* BIS30_10970: 50S ribosomal protein L10 [K02864]
* BIS30_10960: 50S ribosomal protein L11 [K02867]
* rplL (BIS30_10975): 50S ribosomal protein L7/L12 [K02935]
* BIS30_11200: 50S ribosomal protein L13 [K02871]
* BIS30_11080: 50S ribosomal protein L14 [K02874]
* BIS30_11125: 50S ribosomal protein L15 [K02876]
* BIS30_11065: 50S ribosomal protein L16 [K02878]
* BIS30_11175: 50S ribosomal protein L17 [K02879]
* BIS30_11110: 50S ribosomal protein L18 [K02881]
* BIS30_18875: 50S ribosomal protein L19 [K02884]
* BIS30_03855: 50S ribosomal protein L20 [K02887]
* BIS30_03380: 50S ribosomal protein L21 [K02888]
* BIS30_11055: 50S ribosomal protein L22 [K02890]
* BIS30_11040: 50S ribosomal protein L23 [K02892]
* BIS30_11085: 50S ribosomal protein L24 [K02895]
* BIS30_10675: 50S ribosomal protein L25 [K02897]
* BIS30_03370: 50S ribosomal protein L27 [K02899]
* BIS30_18755: 50S ribosomal protein L28 [K02902]
* BIS30_11070: 50S ribosomal protein L29 [K02904]
* BIS30_11120: 50S ribosomal protein L30 [K02907]
* rpmE2 (BIS30_04740): 50S ribosomal protein L31 type B [K02909]
* BIS30_08255: 50S ribosomal protein L31 [K02909]
* rpmF (BIS30_18365): 50S ribosomal protein L32 [K02911]
* BIS30_01625: 50S ribosomal protein L33 [K02913]
* BIS30_02190: 50S ribosomal protein L33 [K02913]
* BIS30_10945: 50S ribosomal protein L33 [K02913]
* BIS30_10355: 50S ribosomal protein L34 [K02914]
* rpmI (BIS30_03860): 50S ribosomal protein L35 [K02916]
* rpmJ (BIS30_11155): 50S ribosomal protein L36 [K02919]

The pathway described above: Ribosome - Bacillus spizizenii T30
KEGG pathway bit03010
Class: Genetic Information Processing > Translation
